L-isoleucine biosynthesis in Amycolatopsis pithecellobii

Class: Amino-acid biosynthesis. Proteins placed by automatic annotation (unreviewed entries).

Sub-pathway: 2-oxobutanoate from L-threonine
Step 1 of 1: threonine ammonia-lyase (EC 4.3.1.19). Genes: ilvA (GKO32_07985, A0A6N7YLW2), GKO32_09635 (A0A6N7YZ98)
  L-threonine = 2-oxobutanoate + NH4(+) [RHEA:22108]

Sub-pathway: 2-oxobutanoate from pyruvate
Step 1 of 3: (R)-citramalate synthase (EC 2.3.3.21). Genes: GKO32_35250 (A0A6N7ZBS2)
  pyruvate + acetyl-CoA + H2O = (3R)-citramalate + CoA + H(+) [RHEA:19045]

Sub-pathway: L-isoleucine from 2-oxobutanoate
Step 1 of 4: acetolactate synthase (EC 2.2.1.6). Genes: ilvN (GKO32_35290, A0A6N7ZBQ3), GKO32_37750 (A0A6N7ZDC3)
  2 pyruvate + H(+) = (2S)-2-acetolactate + CO2 [RHEA:25249]
Step 2 of 4: ketol-acid reductoisomerase (NADP(+)) (EC 1.1.1.86); ketol-acid reductoisomerase [NAD(P)(+)] (EC 1.1.1.383). Genes: ilvC (GKO32_19050, A0A6N7YVX4), ilvC (GKO32_35285, A0A6N7ZBU3)
  (2R)-2,3-dihydroxy-3-methylbutanoate + NADP(+) = (2S)-2-acetolactate + NADPH + H(+) [RHEA:22068]
  (2R,3R)-2,3-dihydroxy-3-methylpentanoate + NADP(+) = (S)-2-ethyl-2-hydroxy-3-oxobutanoate + NADPH + H(+) [RHEA:13493]
Step 3 of 4: dihydroxy-acid dehydratase (EC 4.2.1.9). Genes: ilvD (GKO32_19170, A0A6N7YVW8), ilvD (GKO32_33085, A0A6N7ZAM3)
  (2R)-2,3-dihydroxy-3-methylbutanoate = 3-methyl-2-oxobutanoate + H2O [RHEA:24809]
  (2R,3R)-2,3-dihydroxy-3-methylpentanoate = (S)-3-methyl-2-oxopentanoate + H2O [RHEA:27694]
Step 3 of 4: dihydroxy-acid dehydratase (EC 4.2.1.9). Genes: ilvD (GKO32_30840, A0A6N7Z9D5)
  (2R,3R)-2,3-dihydroxy-3-methylpentanoate = (S)-3-methyl-2-oxopentanoate + H2O [RHEA:27694]
  (2R)-2,3-dihydroxy-3-methylbutanoate = 3-methyl-2-oxobutanoate + H2O [RHEA:24809]
Step 4 of 4: branched-chain-amino-acid transaminase (EC 2.6.1.42). Genes: GKO32_30500 (A0A6N7Z1P3)
  L-leucine + 2-oxoglutarate = 4-methyl-2-oxopentanoate + L-glutamate [RHEA:18321]
  L-valine + 2-oxoglutarate = 3-methyl-2-oxobutanoate + L-glutamate [RHEA:24813]
  L-isoleucine + 2-oxoglutarate = (S)-3-methyl-2-oxopentanoate + L-glutamate [RHEA:24801]
Step 4 of 4: branched-chain-amino-acid transaminase (EC 2.6.1.42). Genes: ilvE (GKO32_16285, A0A6N7Z4S1)
  L-isoleucine + 2-oxoglutarate = (S)-3-methyl-2-oxopentanoate + L-glutamate [RHEA:24801]
  L-valine + 2-oxoglutarate = 3-methyl-2-oxobutanoate + L-glutamate [RHEA:24813]
  L-leucine + 2-oxoglutarate = 4-methyl-2-oxopentanoate + L-glutamate [RHEA:18321]
